Alanine, aspartate and glutamate metabolism - Nitrospirillum viridazoti
KEGG pathway nao00250
Organism: Nitrospirillum viridazoti (Prokaryotes > Bacteria > Alphaproteobacteria > Nitrospirillum)
Derived from the reference map by orthology, which does not show that the pathway is active here.
Class: Metabolism > Amino acid metabolism

## GABA (gamma-Aminobutyrate) shunt (module M00027, partly present)
1. L-Glutamate => 4-Aminobutanoate. Reaction R00261. No gene is listed for this step.
2. 4-Aminobutanoate <=> Succinate semialdehyde. 4-Aminobutanoate + 2-Oxoglutarate <=> Succinate semialdehyde + L-Glutamate (R01648, EC 2.6.1.19). Catalysed by 4-aminobutyrate aminotransferase / (S)-3-amino-2-methylpropionate transaminase / 5-aminovalerate transaminase: gabT (Y958_14990).
3. Succinate semialdehyde => Succinate. Succinate semialdehyde + NAD+ + H2O <=> Succinate + NADH + H+ (R00713, EC 1.2.1.16). Catalysed by succinate-semialdehyde dehydrogenase / glutarate-semialdehyde dehydrogenase: Y958_06575, gabD (Y958_14985), gabD (Y958_15090), gabD (Y958_15385), gabD (Y958_18510), gabD (Y958_26550). Alternatively: Succinate semialdehyde + NADP+ + H2O <=> Succinate + NADPH + H+ (R00714, EC 1.2.1.16, 1.2.1.79). Catalysed by succinate-semialdehyde dehydrogenase / glutarate-semialdehyde dehydrogenase: Y958_06575, gabD.

## Further reactions
  L-Glutamate <=> Ammonia + 2-Oxoglutarate. L-Glutamate + NAD+ + H2O <=> 2-Oxoglutarate + Ammonia + NADH + H+ (R00243, EC 1.4.1.2). Catalysed by glutamate dehydrogenase: Y958_12990.
  L-Glutamate <=> Ammonia + 2-Oxoglutarate. L-Glutamate + NADP+ + H2O <=> 2-Oxoglutarate + Ammonia + NADPH + H+ (R00248, EC 1.4.1.13). Catalysed by glutamate synthase (NADPH) large chain: Y958_01650; glutamate synthase (NADPH) small chain: Y958_01645.
  L-Glutamine + 2-Oxoglutarate => L-Glutamate. 2 L-Glutamate + NADP+ <=> L-Glutamine + 2-Oxoglutarate + NADPH + H+ (R00114, EC 1.4.1.13). Catalysed by glutamate synthase (NADPH) large chain: Y958_01650; glutamate synthase (NADPH) small chain: Y958_01645.
  L-Glutamate => L-Glutamine. ATP + L-Glutamate + Ammonia <=> ADP + Orthophosphate + L-Glutamine (R00253, EC 6.3.1.2). Catalysed by glutamine synthetase: Y958_08740, glnA (Y958_20400), Y958_23890.
  L-Glutamine => Ammonia + L-Glutamate. L-Glutamine + H2O <=> L-Glutamate + Ammonia (R00256, EC 3.5.1.2, 6.3.5.5). Catalysed by glutaminase: Y958_08240, Y958_15415; carbamoyl-phosphate synthase large subunit: Y958_10450; carbamoyl-phosphate synthase small subunit: Y958_10435; phosphoribosylformylglycinamidine synthase subunit PurQ / glutaminase: Y958_06570.
  L-Glutamine => Carbamoyl phosphate. 2 ATP + L-Glutamine + HCO3- + H2O <=> 2 ADP + Orthophosphate + L-Glutamate + Carbamoyl phosphate (R00575, EC 6.3.5.5). Catalysed by carbamoyl-phosphate synthase large subunit: Y958_10450; carbamoyl-phosphate synthase small subunit: Y958_10435.
  L-Glutamine => D-Glucosamine 6-phosphate. L-Glutamine + D-Fructose 6-phosphate <=> L-Glutamate + D-Glucosamine 6-phosphate (R00768, EC 2.6.1.16). Catalysed by glutamine---fructose-6-phosphate transaminase (isomerizing): Y958_02515, Y958_05080, Y958_30045.
  L-Glutamine => 5-Phosphoribosylamine. 5-Phosphoribosylamine + Diphosphate + L-Glutamate <=> L-Glutamine + 5-Phospho-alpha-D-ribose 1-diphosphate + H2O (R01072, EC 2.4.2.14). Catalysed by amidophosphoribosyltransferase: Y958_16960.
  (S)-1-Pyrroline-5-carboxylate <=> L-Glutamate. (S)-1-Pyrroline-5-carboxylate + NAD+ + 2 H2O <=> L-Glutamate + NADH + H+ (R00707, EC 1.2.1.88). Catalysed by RHH-type transcriptional regulator, proline utilization regulon repressor / proline dehydrogenase / delta 1-pyrroline-5-carboxylate dehydrogenase: Y958_04195.
  (S)-1-Pyrroline-5-carboxylate <=> L-Glutamate. (S)-1-Pyrroline-5-carboxylate + NADP+ + 2 H2O <=> L-Glutamate + NADPH + H+ (R00708, EC 1.2.1.88). Catalysed by RHH-type transcriptional regulator, proline utilization regulon repressor / proline dehydrogenase / delta 1-pyrroline-5-carboxylate dehydrogenase: Y958_04195.
  Pyruvate => L-Alanine. L-Alanine + NAD+ + H2O <=> Pyruvate + Ammonia + NADH + H+ (R00396, EC 1.4.1.1). Catalysed by alanine dehydrogenase: ald (Y958_17155).
  L-Aspartate <=> Oxaloacetate. L-Aspartate + 2-Oxoglutarate <=> Oxaloacetate + L-Glutamate (R00355, EC 2.6.1.1). Catalysed by aspartate aminotransferase: Y958_02785.
  L-Aspartate => Oxaloacetate. L-Aspartate + H2O + Oxygen <=> Oxaloacetate + Ammonia + Hydrogen peroxide (R00357, EC 1.4.3.16). Catalysed by L-aspartate oxidase: Y958_01085.
  L-Asparagine => L-Aspartate. L-Asparagine + H2O <=> L-Aspartate + Ammonia (R00485, EC 3.5.1.1). Catalysed by L-asparaginase / beta-aspartyl-peptidase: Y958_20980.
  L-Aspartate <=> L-Asparagine. ATP + L-Aspartate + L-Glutamine + H2O <=> AMP + Diphosphate + L-Asparagine + L-Glutamate (R00578, EC 6.3.5.4). Catalysed by asparagine synthase (glutamine-hydrolysing): asnB (Y958_27765).
  L-Aspartate => N6-(1,2-Dicarboxyethyl)-AMP. GTP + IMP + L-Aspartate <=> GDP + Orthophosphate + N6-(1,2-Dicarboxyethyl)-AMP (R01135, EC 6.3.4.4). Catalysed by adenylosuccinate synthase: Y958_14395.
  N6-(1,2-Dicarboxyethyl)-AMP => Fumarate. N6-(1,2-Dicarboxyethyl)-AMP <=> Fumarate + AMP (R01083, EC 4.3.2.2). Catalysed by adenylosuccinate lyase: Y958_12460.
  L-Aspartate => N-Carbamoyl-L-aspartate. Carbamoyl phosphate + L-Aspartate <=> Orthophosphate + N-Carbamoyl-L-aspartate (R01397, EC 2.1.3.2). Catalysed by aspartate carbamoyltransferase catalytic subunit: Y958_18085.
  L-Aspartate => N-(L-Arginino)succinate. ATP + L-Citrulline + L-Aspartate <=> AMP + Diphosphate + N-(L-Arginino)succinate (R01954, EC 6.3.4.5). Catalysed by argininosuccinate synthase: Y958_01040.
  N-(L-Arginino)succinate => Fumarate. N-(L-Arginino)succinate <=> Fumarate + L-Arginine (R01086, EC 4.3.2.1). Catalysed by argininosuccinate lyase: argH (Y958_02390).

## Compounds on the reference map, across all species
Ammonia; Pyruvate; L-Glutamate; 2-Oxoglutarate; Oxaloacetate; L-Alanine; Succinate; L-Aspartate; L-Glutamine; Fumarate; L-Asparagine; Citrate; Carbamoyl phosphate; Succinate semialdehyde; 4-Aminobutanoate; D-Glucosamine 6-phosphate; D-Aspartate; N-Carbamoyl-L-aspartate; 2-Oxoglutaramate; N-Acetyl-L-aspartate; 2-Oxosuccinamate; 5-Phosphoribosylamine; N-(L-Arginino)succinate; N6-(1,2-Dicarboxyethyl)-AMP; (S)-1-Pyrroline-5-carboxylate; N-Acetylaspartylglutamate; beta-Citryl-L-glutamate; N-Acetylaspartylglutamylglutamate

## Related pathways
  Glycolysis / Gluconeogenesis; Citrate cycle (TCA cycle); Arginine biosynthesis; Purine metabolism; Pyrimidine metabolism; Glycine, serine and threonine metabolism; Monobactam biosynthesis; Lysine biosynthesis; Arginine and proline metabolism; Histidine metabolism; beta-Alanine metabolism; Cyanoamino acid metabolism; D-Amino acid metabolism; Glutathione metabolism; Amino sugar and nucleotide sugar metabolism; Pyruvate metabolism; Glyoxylate and dicarboxylate metabolism; Butanoate metabolism; C5-Branched dibasic acid metabolism; Nicotinate and nicotinamide metabolism; Pantothenate and CoA biosynthesis; Porphyrin metabolism; Nitrogen metabolism
